Organism: Gulosibacter chungangensis. Proteins placed by automatic annotation (unreviewed entries).

Sub-pathway: (S)-dihydroorotate from bicarbonate
Step 1 of 3: carbamoyl-phosphate synthase (glutamine-hydrolyzing) (EC 6.3.5.5); glutaminase (EC 3.5.1.2). Genes: carA (F8O05_04620, A0A7J5BDX4)
  hydrogencarbonate + L-glutamine + 2 ATP + H2O = carbamoyl phosphate + L-glutamate + 2 ADP + phosphate + 2 H(+) [RHEA:18633]
  L-glutamine + H2O = L-glutamate + NH4(+) [RHEA:15889]
Step 1 of 3: carbamoyl-phosphate synthase (glutamine-hydrolyzing) (EC 6.3.5.5); carbamoyl-phosphate synthase (ammonia) (EC 6.3.4.16). Genes: carB (F8O05_04625, A0A7J5BCY7)
  hydrogencarbonate + L-glutamine + 2 ATP + H2O = carbamoyl phosphate + L-glutamate + 2 ADP + phosphate + 2 H(+) [RHEA:18633]
  hydrogencarbonate + NH4(+) + 2 ATP = carbamoyl phosphate + 2 ADP + phosphate + 2 H(+) [RHEA:18029]
Step 2 of 3: aspartate carbamoyltransferase (EC 2.1.3.2). Genes: pyrB (F8O05_04605, A0A7J5BFC2)
  carbamoyl phosphate + L-aspartate = N-carbamoyl-L-aspartate + phosphate + H(+) [RHEA:20013]
Step 3 of 3: dihydroorotase (EC 3.5.2.3). Genes: pyrC (F8O05_04610, A0A7J5BEJ8)
  (S)-dihydroorotate + H2O = N-carbamoyl-L-aspartate + H(+) [RHEA:24296]

Sub-pathway: orotate from (S)-dihydroorotate (quinone route)
Step 1 of 1: dihydroorotate dehydrogenase (quinone) (EC 1.3.5.2). Genes: pyrD (F8O05_04125, A0A7J5BEB9)
  (S)-dihydroorotate + a quinone = orotate + a quinol [RHEA:30187]

Sub-pathway: UMP from orotate
Step 1 of 2: orotate phosphoribosyltransferase (EC 2.4.2.10). Genes: pyrE (F8O05_10685, A0A7J5BB73)
  orotidine 5'-phosphate + diphosphate = orotate + 5-phospho-alpha-D-ribose 1-diphosphate [RHEA:10380]
Step 2 of 2: orotidine-5'-phosphate decarboxylase (EC 4.1.1.23). Genes: pyrF (F8O05_04630, A0A7J5BDJ6)
  orotidine 5'-phosphate + H(+) = UMP + CO2 [RHEA:11596]

Pathway: UMP biosynthesis via de novo pathway (pyrimidine metabolism) in Gulosibacter chungangensis.
